EMBL GEMs Clostridium bornimense type strain M2 40: Membrane Lipid Metabolism
Organism: Clostridium bornimense type strain M2 40
40 reactions and 12 genes.
The model file names no subsystems; reactions are grouped by the subsystem or pathway that their identifiers have in BiGG, VMH, KEGG or MetaCyc, so a group may be only a fragment of its pathway.

- FAD + Octanoyl-CoA (n-C8:0CoA) ⇌ FADH2 + Trans-Oct-2-enoyl-CoA in the cytosol. Acyl-CoA dehydrogenase (octanoyl-CoA) (EC 1.3.99.3), no gene assigned.
- (S)-3-Hydroxyoctanoyl-CoA ⇌ H2O + Trans-Oct-2-enoyl-CoA in the cytosol. 3-hydroxyacyl-CoA dehydratase (3-hydroxyoctanoyl-CoA) (EC 4.2.1.74), encoded by WP_044037326.1.
- Dodecanoyl-CoA (n-C12:0CoA) + FAD → Trans-Dodec-2-enoyl-CoA + FADH2 in the cytosol. Acyl-CoA dehydrogenase (dodecanoyl-CoA) (EC 1.3.99.3), no gene assigned.
- (S)-3-Hydroxydodecanoyl-CoA ⇌ Trans-Dodec-2-enoyl-CoA + H2O in the cytosol. 3-hydroxyacyl-CoA dehydratase (3-hydroxydodecanoyl-CoA) (EC 4.2.1.74), encoded by WP_044037326.1.
- FAD + Tetradecanoyl-CoA (n-C14:0CoA) ⇌ FADH2 + Trans-Tetradec-2-enoyl-CoA in the cytosol. Acyl-CoA dehydrogenase (tetradecanoyl-CoA) (EC 1.3.99.3), no gene assigned.
- Tetradecenoyl-CoA (n-C14:1CoA) ⇌ Trans-Tetradec-2-enoyl-CoA in the cytosol. 3-cis-2-trans-enoyl-CoA isomerase (EC 5.3.3.8), encoded by WP_044037326.1 or WP_051483641.1.
- (S)-3-Hydroxytetradecanoyl-CoA ⇌ H2O + Trans-Tetradec-2-enoyl-CoA in the cytosol. 3-hydroxyacyl-CoA dehydratase (3-hydroxytetradecanoyl-CoA) (EC 4.2.1.74), encoded by WP_044037326.1.
- Hexadecenoyl-CoA (n-C16:1CoA) ⇌ Trans-Hexadec-2-enoyl-CoA in the cytosol. 3-cis-2-trans-enoyl-CoA isomerase (EC 5.3.3.8), encoded by WP_044037326.1 or WP_051483641.1.
- FAD + Palmitoyl-CoA (n-C16:0CoA) ⇌ FADH2 + Trans-Hexadec-2-enoyl-CoA in the cytosol. Acyl-CoA dehydrogenase (hexadecanoyl-CoA) (EC 1.3.99.3), no gene assigned.
- (S)-3-Hydroxyhexadecanoyl-CoA ⇌ H2O + Trans-Hexadec-2-enoyl-CoA in the cytosol. 3-hydroxyacyl-CoA dehydratase (3-hydroxyhexadecanoyl-CoA) (EC 4.2.1.74), encoded by WP_044037326.1.
- Octadecenoyl-CoA (n-C18:1CoA) ⇌ Trans-Octadec-2-enoyl-CoA in the cytosol. 3-cis-2-trans-enoyl-CoA isomerase (EC 5.3.3.8), encoded by WP_044037326.1 or WP_051483641.1.
- (S)-3-Hydroxyoctadecanoyl-CoA ⇌ H2O + Trans-Octadec-2-enoyl-CoA in the cytosol. 3-hydroxyacyl-CoA dehydratase (3-hydroxyoctadecanoyl-CoA) (EC 4.2.1.134), encoded by WP_044037326.1.
- 2 Acetyl-CoA ⇌ Acetoacetyl-CoA + CoA in the cytosol. Acetyl-CoA C-acetyltransferase (EC 2.3.1.9), encoded by WP_044039227.1.
- Acetoacetyl-CoA + H+ + NADH ⇌ (S)-3-Hydroxybutanoyl-CoA + NAD+ in the cytosol. 3-hydroxyacyl-CoA dehydrogenase (acetoacetyl-CoA) (EC 1.1.1.35), encoded by WP_044037332.1.
- (S)-3-Hydroxybutanoyl-CoA ⇌ Crotonoyl-CoA + H2O in the cytosol. 3-hydroxyacyl-CoA dehydratase (3-hydroxybutanoyl-CoA) (EC 4.2.1.55), encoded by WP_044037326.1.
- (S)-3-Hydroxybutanoyl-CoA + NAD+ → Acetoacetyl-CoA + H+ + NADH in the cytosol. 3-hydroxyacyl-CoA dehydrogenase (acetoacetyl-CoA) (EC 1.1.1.35), encoded by WP_051483641.1.
- Acetyl-CoA + Butanoyl-CoA ⇌ 3-Oxohexanoyl-CoA + CoA in the cytosol. Acetyl-CoA C-acyltransferase (butanoyl-CoA) (r) (EC 2.3.1.9), encoded by WP_044039227.1.
- 3-Oxohexanoyl-CoA + H+ + NADH ⇌ (S)-3-Hydroxyhexanoyl-CoA + NAD+ in the cytosol. 3-hydroxyacyl-CoA dehydrogenase (3-oxohexanoyl-CoA) (EC 1.1.1.35), encoded by WP_044037332.1.
- (S)-3-Hydroxyhexanoyl-CoA ⇌ H2O + Trans-Hex-2-enoyl-CoA in the cytosol. 3-hydroxyacyl-CoA dehydratase (3-hydroxyhexanoyl-CoA) (EC 4.2.1.74), encoded by WP_044037326.1.
- (S)-3-Hydroxyhexanoyl-CoA + NAD+ → 3-Oxohexanoyl-CoA + H+ + NADH in the cytosol. 3-hydroxyacyl-CoA dehydrogenase (3-oxohexanoyl-CoA) (EC 1.1.1.35), encoded by WP_051483641.1.
- Acetyl-CoA + Hexanoyl-CoA (n-C6:0CoA) ⇌ 3-Oxooctanoyl-CoA + CoA in the cytosol. Acetyl-CoA C-acyltransferase (hexanoyl-CoA) (r) (EC 2.3.1.9), no gene assigned.
- 3-Oxooctanoyl-CoA + H+ + NADH ⇌ (S)-3-Hydroxyoctanoyl-CoA + NAD+ in the cytosol. 3-hydroxyacyl-CoA dehydrogenase (3-oxooctanoyl-CoA) (EC 1.1.1.35), encoded by WP_044037332.1.
- (S)-3-Hydroxyoctanoyl-CoA + NAD+ → 3-Oxooctanoyl-CoA + H+ + NADH in the cytosol. 3-hydroxyacyl-CoA dehydrogenase (3-oxooctanoyl-CoA) (EC 1.1.1.35), encoded by WP_051483641.1.
- 3-Oxooctadecanoyl-CoA + CoA ⇌ Acetyl-CoA + Palmitoyl-CoA (n-C16:0CoA) in the cytosol. Acetyl-CoA acyltransferase (hexadecanoyl-CoA), (r), no gene assigned.
- Acetyl-CoA + ATP + Bicarbonate → ADP + H+ + Malonyl-CoA + Phosphate in the cytosol. Acetyl-CoA carboxylase (EC 6.4.1.2), encoded by WP_044039555.1 and WP_044039556.1 and WP_044039557.1 and WP_044039559.1.
- Acyl carrier protein + Malonyl-CoA ⇌ CoA + Malonyl-[acyl-carrier protein] in the cytosol. Malonyl-CoA-ACP transacylase (EC 2.3.1.86), encoded by WP_044038682.1 and WP_044039562.1.
- Acetyl-ACP + H+ + Malonyl-[acyl-carrier protein] → Acyl carrier protein + Acetoacetyl-ACP + CO2 in the cytosol. Beta-ketoacyl-ACP synthase (EC 2.3.1.86), encoded by WP_044039560.1.
- Acyl carrier protein + Acetyl-CoA ⇌ Acetyl-ACP + CoA in the cytosol. Acetyl-CoA ACP transacylase (EC 2.3.1.86), encoded by WP_044038682.1 and WP_044039564.1.
- Acetyl-CoA + H+ + Malonyl-[acyl-carrier protein] → Acetoacetyl-ACP + CO2 + CoA in the cytosol. Beta-ketoacyl-ACP synthase (2) (EC 2.3.1.180), encoded by WP_044039564.1.
- (S)-3-Hydroxydecanoyl-CoA ⇌ Trans-Dec-2-enoyl-CoA + H2O in the cytosol. 3-hydroxyacyl-CoA dehydratase (3-hydroxydecanoyl-CoA) (EC 4.2.1.74), encoded by WP_044037326.1.
- 3-Oxodecanoyl-CoA + H+ + NADH ⇌ (S)-3-Hydroxydecanoyl-CoA + NAD+ in the cytosol. 3-hydroxyacyl-CoA dehydrogenase (3-oxodecanoyl-CoA) (EC 1.1.1.35), encoded by WP_044037332.1.
- (S)-3-Hydroxydecanoyl-CoA + NAD+ → 3-Oxodecanoyl-CoA + H+ + NADH in the cytosol. 3-hydroxyacyl-CoA dehydrogenase (3-oxodecanoyl-CoA) (EC 1.1.1.35), encoded by WP_051483641.1.
- 3-Oxododecanoyl-CoA + H+ + NADH ⇌ (S)-3-Hydroxydodecanoyl-CoA + NAD+ in the cytosol. 3-hydroxyacyl-CoA dehydrogenase (3-oxododecanoyl-CoA) (EC 1.1.1.35), encoded by WP_044037332.1.
- (S)-3-Hydroxydodecanoyl-CoA + NAD+ → 3-Oxododecanoyl-CoA + H+ + NADH in the cytosol. 3-hydroxyacyl-CoA dehydrogenase (3-oxododecanoyl-CoA) (EC 1.1.1.35), encoded by WP_051483641.1.
- 3-Oxotetradecanoyl-CoA + H+ + NADH ⇌ (S)-3-Hydroxytetradecanoyl-CoA + NAD+ in the cytosol. 3-hydroxyacyl-CoA dehydrogenase (3-oxotetradecanoyl-CoA) (EC 1.1.1.35), encoded by WP_044037332.1.
- (S)-3-Hydroxytetradecanoyl-CoA + NAD+ → 3-Oxotetradecanoyl-CoA + H+ + NADH in the cytosol. 3-hydroxyacyl-CoA dehydrogenase (3-oxotetradecanoyl-CoA) (EC 1.1.1.35), encoded by WP_051483641.1.
- 3-Oxohexadecanoyl-CoA + H+ + NADH ⇌ (S)-3-Hydroxyhexadecanoyl-CoA + NAD+ in the cytosol. 3-hydroxyacyl-CoA dehydrogenase (3-oxohexadecanoyl-CoA) (EC 1.1.1.35), encoded by WP_044037332.1.
- (S)-3-Hydroxyhexadecanoyl-CoA + NAD+ → 3-Oxohexadecanoyl-CoA + H+ + NADH in the cytosol. 3-hydroxyacyl-CoA dehydrogenase (3-oxohexadecanoyl-CoA) (EC 1.1.1.35), encoded by WP_051483641.1.
- 3-Oxooctadecanoyl-CoA + H+ + NADH ⇌ (S)-3-Hydroxyoctadecanoyl-CoA + NAD+ in the cytosol. 3-hydroxyacyl-CoA dehydrogenase (3-oxooctadecanoyl-CoA), peroxisomal (EC 1.1.1.35), encoded by WP_044037332.1.
- (S)-3-Hydroxyoctadecanoyl-CoA + NAD+ → 3-Oxooctadecanoyl-CoA + H+ + NADH in the cytosol. 3-hydroxyacyl-CoA dehydrogenase (3-oxooctadecanoyl-CoA) (EC 1.1.1.35), encoded by WP_051483641.1.